Organism: Vaccinium macrocarpon
Source: MapMan bin assignment (PLAZA 5.0)

Subgroup 1 (11):
vmacro00462, vmacro00463, vmacro01410, vmacro08824, vmacro09359, vmacro11296, vmacro12162, vmacro14745, vmacro17044, vmacro19796, vmacro22568

Activating E1 heterodimer (2):
vmacro02077 vmacro19126

E3 ligase activities (3):
vmacro04097, vmacro07086, vmacro11896

Chain-forming-ligase E4 enzyme (1):
vmacro11412

MapMan bin: Protein homeostasis > ubiquitin-proteasome system > ubiquitin-fold protein conjugation > SUMO conjugation (sumoylation)
Identifier: 19.2.2.2
Parent bin: Protein homeostasis > ubiquitin-proteasome system > ubiquitin-fold protein conjugation
Child terms with annotated genes: Protein homeostasis > ubiquitin-proteasome system > ubiquitin-fold protein conjugation > SUMO conjugation (sumoylation) > ubiquitin-fold protein (SUMO) (11); Protein homeostasis > ubiquitin-proteasome system > ubiquitin-fold protein conjugation > SUMO conjugation (sumoylation) > SUMO activating E1 heterodimer (2); Protein homeostasis > ubiquitin-proteasome system > ubiquitin-fold protein conjugation > SUMO conjugation (sumoylation) > SUMO E3 ligase activities (3); Protein homeostasis > ubiquitin-proteasome system > ubiquitin-fold protein conjugation > SUMO conjugation (sumoylation) > SUMO chain-forming-ligase E4 enzyme (PIAL) (1)
